# Insect hormone biosynthesis - Electrophorus electricus (electric eel)
KEGG pathway eee00981
Organism: Electrophorus electricus (electric eel) (Eukaryotes > Animals > Fishes > Gymnotiformes)
The steps and any description are KEGG's general ones. This genome's genes are matched to them by orthology.
Class: Metabolism > Metabolism of terpenoids and polyketides

## Reactions
2-trans,6-trans-Farnesal => Farnesoic acid. 2-trans,6-trans-Farnesal + NAD+ + H2O <=> Farnesoic acid + NADH + H+ (R08146, EC 1.2.1.3). Catalysed by aldehyde dehydrogenase (NAD+): 113569715, aldh3a2a (113569716), aldh16a1 (113580269), aldh3a2b (113583152), aldh2 (113589456).
Cholesterol => 7-Dehydrocholesterol. Cholesterol + Oxygen + NADH + H+ <=> 7-Dehydrocholesterol + NAD+ + 2 H2O (R11007, EC 1.14.19.21). Catalysed by cholesterol 7-desaturase: zgc:92275 (113573769).
Cholesterol => 7-Dehydrocholesterol. Cholesterol + Oxygen + NADPH + H+ <=> 7-Dehydrocholesterol + NADP+ + 2 H2O (R11008, EC 1.14.19.21). Catalysed by cholesterol 7-desaturase: zgc:92275.
